Organism: Planotetraspora mira. Proteins placed by automatic annotation (unreviewed entries).

Member: beta-ketoacyl-[acyl-carrier-protein] synthase III (EC 2.3.1.180). Genes: fabH4 (Pmi06nite_10400, A0A8J3TJI1)
  malonyl-[ACP] + acetyl-CoA + H(+) = 3-oxobutanoyl-[ACP] + CO2 + CoA [RHEA:12080]
Member: beta-ketoacyl-[acyl-carrier-protein] synthase I (EC 2.3.1.41); beta-ketoacyl-[acyl-carrier-protein] synthase II (EC 2.3.1.179). Genes: Pmi06nite_10420 (A0A8J3TUS1)
  a fatty acyl-[ACP] + malonyl-[ACP] + H(+) = a 3-oxoacyl-[ACP] + holo-[ACP] + CO2 [RHEA:22836]
  (9Z)-hexadecenoyl-[ACP] + malonyl-[ACP] + H(+) = 3-oxo-(11Z)-octadecenoyl-[ACP] + holo-[ACP] + CO2 [RHEA:55040]
Other members. Genes: acpP (Pmi06nite_10410, A0A8J3TN61)

Pathway: fatty acid biosynthesis (lipid metabolism) in Planotetraspora mira.
